L-methionine biosynthesis via de novo pathway in Flavobacterium rhamnosiphilum

Class: Amino-acid biosynthesis. Proteins placed by automatic annotation (unreviewed entries).

Sub-pathway: L-homocysteine from O-succinyl-L-homoserine
Step 1 of 1. Genes: metZ (E0I26_05280, A0A4R5F9M0)
  O-succinyl-L-homoserine + hydrogen sulfide = L-homocysteine + succinate [RHEA:27826]

Sub-pathway: L-homoserine from L-aspartate
Step 1 of 3: aspartate kinase (EC 2.7.2.4). Genes: E0I26_02335 (A0A4R5FDM8)
  L-aspartate + ATP = 4-phospho-L-aspartate + ADP [RHEA:23776]
Step 1 of 3: aspartate kinase (EC 2.7.2.4); homoserine dehydrogenase (EC 1.1.1.3). Genes: thrA (E0I26_07355, A0A4R5F8W6), thrA (E0I26_05295, A0A4R5FAR6)
  L-aspartate + ATP = 4-phospho-L-aspartate + ADP [RHEA:23776]
  L-homoserine + NAD(+) = L-aspartate 4-semialdehyde + NADH + H(+) [RHEA:15757]
  L-homoserine + NADP(+) = L-aspartate 4-semialdehyde + NADPH + H(+) [RHEA:15761]
Step 2 of 3: aspartate-semialdehyde dehydrogenase (EC 1.2.1.11). Genes: asd (E0I26_06145, A0A4R5FA47)
  L-aspartate 4-semialdehyde + phosphate + NADP(+) = 4-phospho-L-aspartate + NADPH + H(+) [RHEA:24284]

Sub-pathway: L-methionine from L-homocysteine (MetE route)
Step 1 of 1: 5-methyltetrahydropteroyltriglutamate--homocysteine S-methyltransferase (EC 2.1.1.14). Genes: metE (E0I26_02415, A0A4R5FCV9)
  5-methyltetrahydropteroyltri-L-glutamate + L-homocysteine = tetrahydropteroyltri-L-glutamate + L-methionine [RHEA:21196]

Sub-pathway: L-methionine from L-homocysteine (MetH route)
Step 1 of 1: methionine synthase (EC 2.1.1.13). Genes: metH (E0I26_05220, A0A4R5FA94)
  (6S)-5-methyl-5,6,7,8-tetrahydrofolate + L-homocysteine = (6S)-5,6,7,8-tetrahydrofolate + L-methionine [RHEA:11172]
